Organism: Citrus clementina
Source: MapMan bin assignment (PLAZA 5.0)

Genes assigned to this bin (1):
- LOC18043547 (succinate dehydrogenase assembly factor 2, mitochondrial)

MapMan bin: Cellular respiration > tricarboxylic acid cycle > succinate dehydrogenase complex > assembly > flavinylation factor (SDHAF2)
Identifier: 2.3.6.2.1
Parent bin: Cellular respiration > tricarboxylic acid cycle > succinate dehydrogenase complex > assembly
